# Protein homeostasis > ubiquitin-proteasome system > ubiquitin-fold protein deconjugation > ubiquitin deconjugation > UCH deubiquitinase activities > deubiquitinase (UCH1/2)

Organism: Oropetium thomaeum
Source: MapMan bin assignment (PLAZA 5.0)

Genes assigned to this bin (2):
- Ot_Chr1_g04691
- Ot_Chr9_g14458

Identifier: 19.2.3.1.3.1
Parent bin: Protein homeostasis > ubiquitin-proteasome system > ubiquitin-fold protein deconjugation > ubiquitin deconjugation > UCH deubiquitinase activities
